Organism: Arabidopsis thaliana
Source: MapMan bin assignment (MapMan store resource 532)

Genes assigned to this bin (2):
- AT1G70820 (phosphoglucomutase, putative / glucose phosphomutase)
- AT5G17530 (phosphoglucosamine mutase family protein)

MapMan bin: Carbohydrate metabolism > mannose metabolism > phosphomannomutase
Identifier: 3.6.2
Parent bin: Carbohydrate metabolism > mannose metabolism
